Organism: Solanum tuberosum
Source: MapMan bin assignment (Mercator4 v7, UniTato)

Genes assigned to this bin (1):
- Soltu.DM.01G023290

MapMan bin: Protein homeostasis > ubiquitin-proteasome system > ubiquitin-fold protein conjugation > CULLIN-based E3 ubiquitin ligase activities > CUL3-based E3 ubiquitin ligase complexes > BTB/POZ substrate adaptor component activities > substrate adaptor
Identifier: 19.2.2.12.4.2.18
Parent bin: Protein homeostasis > ubiquitin-proteasome system > ubiquitin-fold protein conjugation > CULLIN-based E3 ubiquitin ligase activities > CUL3-based E3 ubiquitin ligase complexes > BTB/POZ substrate adaptor component activities
